Cell wall organisation > cell wall proteins > expansin activities > beta-class expansin
Glycine max, MapMan bin assignment (MapMan store resource 533)

Identifier: 21.4.2.3
Parent bin: Cell wall organisation > cell wall proteins > expansin activities

Genes assigned to this bin (4):
EXPB7, EXPB4, EXPB9, EXPB8
